AGORA2 Veillonella atypica ACS 134 V Col7a: genome-scale metabolic model of Veillonella atypica ACS 134 V Col7a (version 2.01)
AGORA2 reconstructs the metabolism of human-associated microbes: drafts from KBase/ModelSEED refined with the DEMETER pipeline (Heinken et al. 2023, PMID 36658342).

The model has 1573 reactions, 1601 metabolites and 795 genes. Metabolites by compartment: cytosol 1327, extracellular space 137, periplasm 137.

Subsystems (reactions, genes):
- Transport, periplasmatic: 277, 0
- Exchange/demand reaction: 149, 112
- Glycerophospholipid metabolism: 128, 34
- Fatty acid synthesis: 111, 5
- Nucleotide interconversion: 52, 34
- Xenobiotics metabolism: 40, 21
- Cell wall biosynthesis: 35, 29
- Methionine and cysteine metabolism: 31, 29
- Vitamin B12 metabolism: 31, 34
- Arginine and proline metabolism: 30, 31
- Folate metabolism: 30, 32
- Lipopolysaccharide biosynthesis: 30, 22
- Valine, leucine, and isoleucine metabolism: 26, 22
- Flavonoid, isoflavonoid, and polyphenol metabolism: 25, 10
- Glycolysis/gluconeogenesis: 23, 30
- Pyruvate metabolism: 21, 28
- Ubiquinone and other terpenoid-quinone biosynthesis: 20, 10
- Peptide metabolism: 19, 4
- Pentose and glucuronate interconversions: 16, 18
- Terpenoid backbone biosynthesis: 16, 14
- Pentose phosphate pathway: 16, 20
- Histidine metabolism: 15, 15
- Caffeine metabolism: 14, 1
- Pyrimidine catabolism: 14, 19
- Aminosugar metabolism: 14, 20
- Citric acid cycle: 14, 12
- Glycine, serine, alanine, and threonine metabolism: 14, 17
- Phenylalanine metabolism: 14, 15
- Lysine metabolism: 13, 15
- Vitamin B2 metabolism: 13, 9
- Reactions with no subsystem: 13, 5
- Tryptophan metabolism: 12, 16
- Miscellaneous: 12, 13
- NAD metabolism: 12, 16
- CoA synthesis: 11, 10
- Propanoate metabolism: 11, 21
- Tyrosine metabolism: 11, 15
- Fatty acid oxidation: 11, 10
- Purine synthesis: 11, 10
- Thiamine metabolism: 11, 11
- Alanine and aspartate metabolism: 11, 12
- Glutamate metabolism: 11, 15
- Glyoxylate and dicarboxylate metabolism: 9, 17
- Heme synthesis: 9, 8
- Beta-alanine metabolism: 8, 9
- Vitamin B6 metabolism: 8, 11
- Purine catabolism: 7, 13
- Urea cycle: 7, 9
- Fructose and mannose metabolism: 7, 14
- Pyrimidine synthesis: 7, 14
- Sulfur metabolism: 5, 7
- Biotin metabolism: 5, 4
- Galactose metabolism: 5, 10
- Cholesterol metabolism: 5, 4
- D-Arginine and D-ornithine metabolism: 4, 2
- Aminobenzoate degradation: 4, 5
- Nucleotide salvage pathway: 4, 5
- Nucleotide sugar metabolism: 4, 5
- Tetrahydrobiopterin metabolism: 4, 4
- Phenylpropanoid biosynthesis: 4, 2
- Drug metabolism: 4, 3
- O-glycan degradation: 4, 1
- Vitamin A metabolism: 4, 5
- Benzoate degradation: 3, 4
- Zeatin biosynthesis: 3, 3
- Glutathione metabolism: 3, 4
- N-glycan degradation: 3, 3
- Bile acid metabolism: 3, 1
- Inositol phosphate metabolism: 3, 7
- Methane metabolism: 3, 2
- Starch and sucrose metabolism: 3, 9
- Chlorocyclohexane and chlorobenzene degradation: 2, 1
- Atrazine degradation: 2, 2
- Polyketide sugar unit biosynthesis: 2, 1
- Nicotine degradation: 2, 2
- Squalene and cholesterol synthesis: 2, 3
- Ascorbate and aldarate metabolism: 2, 2
- tRNA Charging: 2, 3
- Xylene degradation: 2, 1
- Taurine and hypotaurine metabolism: 2, 2
- Histone phosphorylation: 2, 4
- Limonene and pinene degradation: 2, 2
- Unassigned: 2, 7
- ROS detoxification: 2, 3
- Carbon fixation pathways in prokaryotes: 1, 1
- Plant polysaccharide degradation: 1, 1
- Transport, extracellular: 1, 0
- C5-branched dibasic acid metabolism: 1, 1
- Toluene degradation: 1, 1
- Geraniol degradation: 1, 2
- Nitrogen metabolism: 1, 2
- Naphthalene degradation: 1, 1
- Primary amine metabolism: 1, 1
- Oxalate metabolism: 1, 1
- Cyanoamino acid metabolism: 1, 2
- Oxidative phosphorylation: 1, 2
- Carbon fixation in photosynthetic organisms: 1, 2
- Isoquinoline alkaloid biosynthesis: 1, 1
- Selenoamino acid metabolism: 1, 1
- Others: 1, 3
- Bile acid synthesis: 1, 2